Gut microbiome atlas model msp_1105: Propanoate metabolism
Organism: unclassified Oscillospiraceae (metagenomic species pangenome msp_1105)
5 reactions.
The model file names no subsystems; reactions are grouped by the subsystem or pathway that their identifiers have in BiGG, VMH, KEGG or MetaCyc, so a group may be only a fragment of its pathway.

- Phosphate + H+ + Propionyl-CoA ⇌ CoA + Propionyl phosphate in the cytosol. acetyl-CoA:phosphate acetyltransferase (EC 2.3.1.8), no gene assigned.
- ADP + Propionyl phosphate → ATP + H+ + Propionate in the cytosol. ATP:acetate phosphotransferase (EC 2.7.2.1, 2.7.2.15), no gene assigned.
- NADH + H+ + 2-Oxobutyrate → NAD + 2-Hydroxybutyrate in the cytosol. 2-Hydroxybutyrate:NAD+ oxidoreductase (EC 1.1.1.27), no gene assigned.
- Glycerone-phosphate → Phosphate + H+ + 2-Oxopropanal in the cytosol. Glycerone-phosphate phospho-lyase (EC 4.2.3.3), no gene assigned.
- Lactoyl-CoA ⇌ H2O + Acrylyl-CoA in the cytosol. Lactoyl-CoA hydro-lyase (EC 4.2.1.54), no gene assigned.